Organism: Rattus norvegicus (translated from human by orthology)

Regulation collected from pathway and interaction resources:
1. Csnk2a1 (Casein kinase II subunit alpha) activates [this gene product] [HINT, HPRD, HPRD-phos, Lit-BM-17, PhosphoPoint, PhosphoSite, SIGNOR, iPTMnet, phosphoELM; PMID 12901717, 35271311, 18452278, 18669648, 18691976, 19651622, 20068231, 8024572, 17081983, 22113938, 16225457]
2. Eif5 (Eukaryotic translation initiation factor 5) inhibits [this gene product] [BioGRID, HINT, HPRD, SPIKE, Wang; PMID 10805737, 11092890, 35271311, 38287194, 9395514, 16189514]
3. Eif1 activates [this gene product] [HINT, Wang; PMID 32680882, 32883864, 33289941, 35489072, 37802027]
4. Eif1-ps8 activates [this gene product] [HINT, Wang; PMID 32680882, 32883864, 33289941, 35489072, 37802027]
5. Eif1a (Eukaryotic translation initiation factor 1A) activates [this gene product] [HINT, Wang; PMID 32680882, 33289941, 35489072, 37802027, 38287194]
6. Eif1ax activates [this gene product] [HINT, Wang; PMID 32680882, 33289941, 35489072, 37802027, 38287194]
7. Eif2b4 activates [this gene product] [HPRD, SIGNOR, SPIKE; PMID 16288713, 9446619, 15054402, 16189514]
8. A0A8I6A1T4 activates [this gene product] [HPRD, SIGNOR, SPIKE; PMID 16932749, 29530922]
9. Eif2b1 activates [this gene product] [HPRD, SIGNOR; PMID 9446619, 15054402]
10. Eif2b3 activates [this gene product] [HPRD, SIGNOR; PMID 16288713, 15054402]
11. Casp3 (Caspase-3) inhibits [this gene product] [SPIKE; PMID 10672017]
12. Eif2b2 activates [this gene product] [SIGNOR; PMID 15054402]
13. Nrf1 activates [this gene product] [SPIKE; PMID 16230352]
14. Prkaca acts on [this gene product] [PhosphoSite, iPTMnet; PMID 8024572]
15. Prkdc acts on [this gene product] [HPRD, PhosphoPoint; PMID 9442054]
16. Signalling regulators without a cited paper, each inhibits [this gene product]: Gsk3a [Cui2007, Wang]
17. Nrf1 induces transcription of [this gene product] [ENCODE-proximal, ExTRI, NTNU.Curated; PMID 24250222]
18. Binding partners, no direction known: Aplp1 [HPRD, SPIKE; PMID 16169070]; App [HINT, InnateDB; PMID 21244100, 21832049]; Ccdc90b [HPRD, SPIKE; PMID 16169070]; Cep126 [HPRD, SPIKE; PMID 16169070, 17145710]; Crmp1 [HPRD, SPIKE; PMID 16169070]; Csnk2b [HPRD, Lit-BM-17, SPIKE; PMID 12901717, 16713569]; Eif2s1 [BioGRID, HINT, HPRD, IntAct, Lit-BM-17, Wang; PMID 11041858, 16288713, 16932749, 33961781, 37802027, 26186194]; Eif2s3 [HINT, IntAct, Lit-BM-17, SPIKE, Wang; PMID 16288713, 31048492, 32680882, 32883864, 33220178, 33289941, 33961781, 35271311, 35489072, 37802027, 38287194, 26186194]; Jun [HINT, IntAct; PMID 25609649, 32814053]; Nck1 [HPRD, Lit-BM-17, SPIKE; PMID 11959995, 16189514]; Plekhm1 [HPRD, SPIKE; PMID 16169070]; Tle1 [HPRD, SPIKE; PMID 16169070]; Tp53 [HPRD, SPIKE; PMID 16169070, 16713569]; Unc119 [HPRD, SPIKE; PMID 16169070]; Zbtb16 [HPRD, SPIKE; PMID 16169070]

Target: A0A8I6G5P0
Identifier: A0A8I6G5P0